Organism: Homo sapiens

Components:
- PHLPP1 (PH domain leucine-rich repeat-containing protein phosphatase 1, UniProt O60346)
- USP46 (Ubiquitin carboxyl-terminal hydrolase 46, UniProt P62068)

hu.MAP: huMAP3_02994.1
Evidence: machine learning method evidence used in automatic assertion (ECO:0008004)

Complex: Predicted complex PHLPP1-USP46
Complex Portal accession: CPX-17443